Pathway: Ascorbate and aldarate metabolism - Blautia massiliensis
KEGG pathway bmas00053
Organism: Blautia massiliensis (Prokaryotes > Bacteria > Clostridia > Blautia)
The steps and any description are KEGG's general ones. This genome's genes are matched to them by orthology.
Class: Metabolism > Carbohydrate metabolism

Reactions
- UDP-glucose => UDP-glucuronate. UDP-glucose + H2O + 2 NAD+ <=> UDP-glucuronate + 2 NADH + 2 H+ (R00286, EC 1.1.1.22). Catalysed by UDPglucose 6-dehydrogenase: LK422_04895.
- D-Glucuronate <=> L-Gulonate. L-Gulonate + NADP+ <=> D-Glucuronate + NADPH + H+ (R01481, EC 1.1.1.2). Catalysed by alcohol dehydrogenase (NADP+): LK422_03675.
- L-Ribulose 5-phosphate <=> D-Xylulose 5-phosphate (R05850, EC 5.1.3.4). Catalysed by L-ribulose-5-phosphate 4-epimerase: araD (LK422_17145).
- D-Glucuronolactone <=> D-Glucarate. D-Glucuronolactone + NAD+ + 2 H2O <=> D-Glucarate + NADH + H+ (R02957, EC 1.2.1.3). Catalysed by aldehyde dehydrogenase (NAD+): LK422_03805.
- 2,5-Dioxopentanoate <=> 2-Oxoglutarate. 2,5-Dioxopentanoate + NADP+ + H2O <=> 2-Oxoglutarate + NADPH + H+ (R00264, EC 1.2.1.3). Catalysed by aldehyde dehydrogenase (NAD+): LK422_03805.
